MapMan bin: Protein biosynthesis > mRNA quality control > Exon Junction complex (EJC) > peripheral components > component PININ
Species: Carica papaya
Database: MapMan bin assignment (PLAZA 5.0)
Identifier: 17.3.1.2.5
Parent bin: Protein biosynthesis > mRNA quality control > Exon Junction complex (EJC) > peripheral components

Genes assigned to this bin (1):
- Cpa.g.sc2.30
